Organism: Desulfobaculum bizertense DSM 18034. Proteins placed by automatic annotation (unreviewed entries).

Sub-pathway: chorismate from D-erythrose 4-phosphate and phosphoenolpyruvate
Step 3 of 7: 3-dehydroquinate dehydratase (EC 4.2.1.10). Genes: aroQ (SAMN02745702_01442, A0A1T4W1X7)
  3-dehydroquinate = 3-dehydroshikimate + H2O [RHEA:21096]
Step 4 of 7: shikimate dehydrogenase (NADP(+)) (EC 1.1.1.25). Genes: aroE (SAMN02745702_02846, A0A1T4WZX7)
  shikimate + NADP(+) = 3-dehydroshikimate + NADPH + H(+) [RHEA:17737]
Step 5 of 7: shikimate kinase (EC 2.7.1.71). Genes: aroK (SAMN02745702_01199, A0A1T4VXH8), aroK (SAMN02745702_02864, A0A1T4X1Y1)
  shikimate + ATP = 3-phosphoshikimate + ADP + H(+) [RHEA:13121]
Step 6 of 7: 3-phosphoshikimate 1-carboxyvinyltransferase (EC 2.5.1.19). Genes: aroA (SAMN02745702_02663, A0A1T4WT42)
  3-phosphoshikimate + phosphoenolpyruvate = 5-O-(1-carboxyvinyl)-3-phosphoshikimate + phosphate [RHEA:21256]
Step 7 of 7: chorismate synthase (EC 4.2.3.5). Genes: aroC (SAMN02745702_02329, A0A1T4WIZ1)
  5-O-(1-carboxyvinyl)-3-phosphoshikimate = chorismate + phosphate [RHEA:21020]

Pathway: chorismate biosynthesis (metabolic intermediate biosynthesis) in Desulfobaculum bizertense DSM 18034.
